Protein lipoylation via endogenous pathway in Acidipila rosea

Class: Protein modification. Proteins placed by automatic annotation (unreviewed entries).

Sub-pathway: protein N(6)-(lipoyl)lysine from octanoyl-[acyl-carrier-protein]
Step 1 of 2: lipoyl(octanoyl) transferase (EC 2.3.1.181). Genes: lipB (C7378_2823, A0A4R1L141)
  octanoyl-[ACP] + L-lysyl-[protein] = N(6)-octanoyl-L-lysyl-[protein] + holo-[ACP] + H(+) [RHEA:17665]
Step 2 of 2: lipoyl synthase (EC 2.8.1.8). Genes: lipA (C7378_3121, A0A4R1KZ24)
  [[Fe-S] cluster scaffold protein carrying a second [4Fe-4S](2+) cluster] + N(6)-octanoyl-L-lysyl-[protein] + 2 oxidized [2Fe-2S]-[ferredoxin] + 2 S-adenosyl-L-methionine + 4 H(+) = [[Fe-S] cluster scaffold protein] + N(6)-[(R)-dihydrolipoyl]-L-lysyl-[protein] + 4 Fe(3+) + 2 hydrogen sulfide + 2 5'-deoxyadenosine + 2 L-methionine + 2 reduced [2Fe-2S]-[ferredoxin] [RHEA:16585]
